Arginine and proline metabolism in Lactobacillus vaginalis ERR2221166
Subsystem of AGORA2 Lactobacillus vaginalis ERR2221166, a genome-scale metabolic model of Lactobacillus vaginalis ERR2221166, version 2.01. It holds 10 reactions and 12 genes.
Reactions are grouped by the subsystem they have in other AGORA2 strains.

- 5-Deoxyadenosine + H2O -> 5-deoxyribose + Adenine in the cytoplasm. 5-deoxyadenosine nuclosidase, no gene assigned.
- S-Adenosyl-L-methionine + H+ -> S-Adenosylmethioninamine + CO2 in the cytoplasm. Adenosylmethionine Decarboxylase (EC 4.1.1.50), no gene assigned.
- L-arginine + H2O -> L-citrulline + Ammonium in the cytoplasm. Arginine deiminase (EC 3.5.3.6), encoded by ERR2221166.contigs.RAST.CDS.517.
- ATP + CO2 + Ammonium <-> ADP + Carbamoyl phosphate + 2 H+ in the cytoplasm. Carbamate kinase (EC 2.7.2.2), encoded by ERR2221166.contigs.RAST.CDS.504.
- 2-Oxoglutarate + erythro-4-hydroxy-L-glutamate(1-) -> 4-hydroxy-2-oxoglutarate(2-) + L-glutamate in the cytoplasm. L-Erythro-4-Hydroxyglutamate:2-Oxoglutarate Aminotransferase (EC 2.6.1.1), encoded by ERR2221166.contigs.RAST.CDS.754 or ERR2221166.contigs.RAST.CDS.158 or ERR2221166.contigs.RAST.CDS.220 or ERR2221166.contigs.RAST.CDS.750 or ERR2221166.contigs.RAST.CDS.1005 or ERR2221166.contigs.RAST.CDS.1327.
- ATP + L-glutamate -> ADP + L-Glutamate 5-phosphate in the cytoplasm. glutamate 5-kinase (EC 2.7.2.11), encoded by ERR2221166.contigs.RAST.CDS.977.
- L-Glutamate 5-phosphate + H+ + NADPH <-> L-Glutamate 5-semialdehyde + NADP+ + phosphate in the cytoplasm. Glutamate-5-semialdehyde dehydrogenase, reversible (EC 1.2.1.41), encoded by ERR2221166.contigs.RAST.CDS.976.
- 5-Methylthioadenosine + H2O -> 5-Methylthio-D-ribose + Adenine in the cytoplasm. methylthioadenosine nucleosidase (EC 3.2.2.16), encoded by ERR2221166.contigs.RAST.CDS.675 and ERR2221166.contigs.RAST.CDS.675.
- NADP+ + L-proline <-> 1-Pyrroline-5-carboxylate + 2 H+ + NADPH in the cytoplasm. L-ProlineNADP+ 5-oxidoreductase (EC 1.5.1.2), encoded by ERR2221166.contigs.RAST.CDS.1847.
- NAD+ + L-proline -> 1-Pyrroline-5-carboxylate + 2 H+ + NADH in the cytoplasm. L-ProlineNAD+ 5-Oxidoreductase (EC 1.5.1.2, 1.5.99.8), encoded by ERR2221166.contigs.RAST.CDS.1847.